MapMan bin: Chromatin organisation > histone chaperone activities > FACT histone chaperone complex > component SPT16
Species: Prasinoderma coloniale
Database: MapMan bin assignment (PLAZA 5.0)
Identifier: 12.2.2.1
Parent bin: Chromatin organisation > histone chaperone activities > FACT histone chaperone complex

Genes assigned to this bin (1):
- PRCOL_00002176
